Organism: Chara braunii
Source: MapMan bin assignment (PLAZA 5.0)

Genes assigned to this bin (1):
- CBR_g5630

MapMan bin: Cellular respiration > oxidative phosphorylation > NADH dehydrogenase complex > non-core modules > alpha subcomplex > component NDUFA1
Identifier: 2.4.1.4.1.1
Parent bin: Cellular respiration > oxidative phosphorylation > NADH dehydrogenase complex > non-core modules > alpha subcomplex
